A KEGG organism pathway
Organism: Pterocles gutturalis (yellow-throated sandgrouse) (Eukaryotes > Animals > Birds > other Neoaves)
Genes are placed on KEGG's reference pathway by orthology. The organism may not use every step.

[Reaction sequence 1 (genes listed for only part of it)]
Step 1: Keratan sulfate => (Gal)2 (GlcNAc)2 (S)3. Reaction R07805. No gene is listed for this step.
Step 2: (Gal)2 (GlcNAc)2 (S)3 => (Gal)2 (GlcNAc)2 (S)2. G01945 + H2O <=> G01977 + Sulfate (R07806, EC 3.1.6.4). Catalysed by N-acetylgalactosamine-6-sulfatase: GALNS (104458036).
Step 3: (Gal)2 (GlcNAc)2 (S)2 => (Gal)1 (GlcNAc)2 (S)2. G01977 + H2O <=> G13073 + D-Galactose (R07807, EC 3.2.1.23). Catalysed by beta-galactosidase: GLB1 (104459069).
Step 4: (Gal)1 (GlcNAc)2 (S)2 => (Gal)1 (GlcNAc)2 (S)1. G13073 + H2O <=> G13074 + Sulfate (R07808, EC 3.1.6.14). Catalysed by N-acetylglucosamine-6-sulfatase: GNS (104463832).
Step 5: (Gal)1 (GlcNAc)2 (S)1 => (Gal)1 (GlcNAc)1 (S)1. G13074 + H2O <=> G01391 + N-Acetyl-D-glucosamine (R07809, EC 3.2.1.52). Catalysed by hexosaminidase: HEXA (104458980), HEXB (104471455).
  Alternative to steps 4-5: (Gal)1 (GlcNAc)2 (S)2 => (Gal)1 (GlcNAc)1 (S)1. G13073 + H2O <=> G01391 + N-Acetyl-D-glucosamine 6-sulfate (R07810, EC 3.2.1.52). Catalysed by hexosaminidase: HEXA, HEXB.

[Reaction sequence 2 (genes listed for only part of it)]
Step 1: Heparan sulfate <=> (GlcA)2 (GlcN)1 (GlcNAc)1 (LIdoA)1 (S)4. Heparan sulfate + H2O <=> Heparan sulfate + G13034 (R07811, EC 3.2.1.166, 3.2.1.-). Catalysed by heparanase: HPSE (104464706); heparanase 2: HPSE2 (104472126).
Step 2: (GlcA)2 (GlcN)1 (GlcNAc)1 (LIdoA)1 (S)4 => (GlcA)2 (GlcN)1 (GlcNAc)1 (LIdoA)1 (S)3. G13034 + H2O <=> G13035 + Sulfate (R07812, EC 3.1.6.13). Catalysed by iduronate 2-sulfatase: IDS (104458172).
Step 3: (GlcA)2 (GlcN)1 (GlcNAc)1 (LIdoA)1 (S)3 => (GlcA)2 (GlcN)1 (GlcNAc)1 (S)3. G13035 + H2O <=> G13036 + L-Iduronic acid (R07813, EC 3.2.1.76). Catalysed by L-iduronidase: IDUA (104470372).
Step 4: (GlcA)2 (GlcN)1 (GlcNAc)1 (S)3 => (GlcA)2 (GlcN)1 (GlcNAc)1 (S)2. Reaction R07814. No gene is listed for this step.
Step 5: (GlcA)2 (GlcN)1 (GlcNAc)1 (S)2 => (GlcA)2 (GlcNAc)2 (S)2. Acetyl-CoA + G13037 <=> CoA + G13038 (R07815, EC 2.3.1.78). Catalysed by heparan-alpha-glucosaminide N-acetyltransferase: HGSNAT (104465384).
Step 6: (GlcA)2 (GlcNAc)2 (S)2 => (GlcA)2 (GlcNAc)1 (S)2. Reaction R07816. No gene is listed for this step.
Step 7: (GlcA)2 (GlcNAc)1 (S)2 => (GlcA)2 (GlcNAc)1 (S)1. Reaction R07817. No gene is listed for this step.
Step 8: (GlcA)2 (GlcNAc)1 (S)1 => (GlcA)1 (GlcNAc)1 (S)1. Reaction R07818. No gene is listed for this step.
Step 9: (GlcA)1 (GlcNAc)1 (S)1 => (GlcA)1 (GlcNAc)1. G09660 + H2O <=> G02632 + Sulfate (R07819, EC 3.1.6.14). Catalysed by N-acetylglucosamine-6-sulfatase: GNS.

[Reaction sequence 3 (genes listed for only part of it)]
Step 1: Dermatan sulfate => (GalNAc)2 (GlcA)1 (LIdoA)1 (S)3. Reaction R07820. No gene is listed for this step.
Step 2: (GalNAc)2 (GlcA)1 (LIdoA)1 (S)3 => (GalNAc)2 (GlcA)1 (LIdoA)1 (S)2. G13041 + H2O <=> G13042 + Sulfate (R07821, EC 3.1.6.13). Catalysed by iduronate 2-sulfatase: IDS.
Step 3: (GalNAc)2 (GlcA)1 (LIdoA)1 (S)2 => (GalNAc)2 (GlcA)1 (S)2. G13042 + H2O <=> G12336 + L-Iduronic acid (R07822, EC 3.2.1.76). Catalysed by L-iduronidase: IDUA.
Step 4: (GalNAc)2 (GlcA)1 (S)2 => (GalNAc)2 (GlcA)1 (S)1. Reaction R07823. No gene is listed for this step.
Step 5: (GalNAc)2 (GlcA)1 (S)1 => DWA-2. G13043 + H2O <=> DWA-2 + N-Acetylgalactosamine (R07824, EC 3.2.1.35). Catalysed by hyaluronoglucosaminidase: SPAM1 (104461512), 104461513, HYAL4 (104461514), HYAL2 (104466412), 104469442.

[Further reactions]
  (GalNAc)2 (GlcA)1 (S)2 => DWA-2. G12336 + H2O <=> DWA-2 + N-Acetylgalactosamine 4-sulfate (R07825, EC 3.2.1.35). Catalysed by hyaluronoglucosaminidase: SPAM1, 104461513, HYAL4, HYAL2, 104469442.
  Hyaluronic acid => (GlcA)2 (GlcNAc)2. Hyaluronic acid + H2O <=> Hyaluronic acid + G00526 (R10905, EC 3.2.1.35). Catalysed by hyaluronoglucosaminidase: SPAM1, 104461513, HYAL4, HYAL2, 104469442.

This pathway is Glycosaminoglycan degradation - Pterocles gutturalis (yellow-throated sandgrouse).
KEGG pathway pguu00531
Class: Metabolism > Glycan biosynthesis and metabolism

[Modules complete in this genome]
  Keratan sulfate degradation (M00079)
